# Mismatch repair - Acinetobacter lactucae
KEGG pathway alc03430
Organism: Acinetobacter lactucae (Prokaryotes > Bacteria > other Gammaproteobacteria > Acinetobacter)
The steps and any description are KEGG's general ones. This genome's genes are matched to them by orthology.
Class: Genetic Information Processing > Replication and repair

DNA mismatch repair (MMR) is a highly conserved biological pathway that plays a key role in maintaining genomic stability. MMR corrects DNA mismatches generated during DNA replication, thereby preventing mutations from becoming permanent in dividing cells. MMR also suppresses homologous recombination and was recently shown to play a role in DNA damage signaling. Defects in MMR are associated with genome-wide instability, predisposition to certain types of cancer including HNPCC, resistance to certain chemotherapeutic agents, and abnormalities in meiosis and sterility in mammalian systems. The Escherichia coli MMR pathway has been extensively studied and is well characterized. In E. coli, the mismatch-activated MutS-MutL-ATP complex licenses MutH to incise the nearest unmethylated GATC sequence. UvrD and an exonuclease generate a gap. This gap is filled by pol III and DNA ligase. The GATC sites are then methylated by Dam. Several human MMR proteins have been identified based on their homology to E. coli MMR proteins. These include human homologs of MutS and MutL. Although E. coli MutS and MutL proteins are homodimers, human MutS and MutL homologs are heterodimers. The role of hemimethylated dGATC sites as a signal for strand discrimination is not conserved from E. coli to human. Human MMR is presumed to be nick-directed in vivo, and is thought to discriminate daughter and template strands using a strand-specific nick.

Genes
  OTEC02_12325: DNA mismatch repair protein MutS [K03555]
  OTEC02_16545: ATP-dependent DNA helicase PcrA [K03657; EC 5.6.2.4]
  OTEC02_12885: exodeoxyribonuclease VII large subunit [K03601; EC 3.1.11.6]
  OTEC02_12890: exodeoxyribonuclease VII [K03602; EC 3.1.11.6]
  OTEC02_05720: DNA polymerase III subunit epsilon [K10857; EC 3.1.11.-]
  OTEC02_00830: single-stranded-DNA-specific exonuclease RecJ [K07462; EC 3.1.-.-]
  OTEC02_01005: recombinase RecB [K03111]
  OTEC02_10820: DNA polymerase III subunit alpha [K02337; EC 2.7.7.7]
  OTEC02_00010: DNA polymerase III subunit beta [K02338; EC 2.7.7.7]
  OTEC02_07200: DNA polymerase III subunit gamma/tau [K02343; EC 2.7.7.7]
  OTEC02_16065: DNA polymerase III subunit delta [K02340; EC 2.7.7.7]
  OTEC02_10320: DNA polymerase III subunit delta' [K02341; EC 2.7.7.7]
  OTEC02_13610: DNA polymerase III subunit epsilon [K14159; EC 3.1.26.4, 2.7.7.7]
  OTEC02_17625: DNA polymerase III subunit chi [K02339; EC 2.7.7.7]
  ligA (OTEC02_14935): DNA ligase (NAD(+)) LigA [K01972; EC 6.5.1.2]
